# Cell cycle organisation > mitosis and meiosis > meiotic recombination > meiotic crossover

Organism: Oropetium thomaeum
Source: MapMan bin assignment (PLAZA 5.0)

Cell cycle organisation > mitosis and meiosis > meiotic recombination > meiotic crossover > class I interference-sensitive crossover pathway (14):
Ot_Chr1_g02769, Ot_Chr1_g02875, Ot_Chr1_gn31252, Ot_Chr2_g06459, Ot_Chr2_gn32907, Ot_Chr3_g13043, Ot_Chr5_g03438, Ot_Chr5_g03706, Ot_Chr5_gn36202, Ot_Chr6_g20732, Ot_Chr6_g22792, Ot_Chr7_g13279, Ot_Chr7_gn38155, Ot_Chr9_g25487

Cell cycle organisation > mitosis and meiosis > meiotic recombination > meiotic crossover > class II interference-insensitive crossover pathway (11):
Ot_Chr2_g06634, Ot_Chr2_g17389, Ot_Chr2_g17402, Ot_Chr3_g09932, Ot_Chr3_gn34441, Ot_Chr4_g00034, Ot_Chr6_g01878, Ot_Chr7_g27603, Ot_Chr7_gn37812, Ot_Un60_gn41064, Ot_Un89_g13624

Cell cycle organisation > mitosis and meiosis > meiotic recombination > meiotic crossover > RTR Holliday junction dissolution complex (4):
Ot_Chr1_g14314, Ot_Chr4_g00174, Ot_Chr4_g08176, Ot_Chr6_g08782

Cell cycle organisation > mitosis and meiosis > meiotic recombination > meiotic crossover > FANCM-MHF DNA remodeling complex (2):
Ot_Chr6_g08754, Ot_Chr6_gn36852

Cell cycle organisation > mitosis and meiosis > meiotic recombination > meiotic crossover > FIGL1-FLIP meiotic crossover regulator complex (2):
Ot_Chr10_g26650, Ot_Chr4_g00054

Identifier: 13.3.5.5
Parent bin: Cell cycle organisation > mitosis and meiosis > meiotic recombination
Child terms with annotated genes: Cell cycle organisation > mitosis and meiosis > meiotic recombination > meiotic crossover > class I interference-sensitive crossover pathway (14); Cell cycle organisation > mitosis and meiosis > meiotic recombination > meiotic crossover > class II interference-insensitive crossover pathway (11); Cell cycle organisation > mitosis and meiosis > meiotic recombination > meiotic crossover > RTR Holliday junction dissolution complex (4); Cell cycle organisation > mitosis and meiosis > meiotic recombination > meiotic crossover > FANCM-MHF DNA remodeling complex (2); Cell cycle organisation > mitosis and meiosis > meiotic recombination > meiotic crossover > FIGL1-FLIP meiotic crossover regulator complex (2)
